Isopentenyl diphosphate biosynthesis via DXP pathway in Candidatus Pelagibacter giovannonii

Class: Isoprenoid biosynthesis. Proteins placed by automatic annotation (unreviewed entries).

Sub-pathway: isopentenyl diphosphate from 1-deoxy-D-xylulose 5-phosphate
Step 1 of 6: 1-deoxy-D-xylulose-5-phosphate reductoisomerase (EC 1.1.1.267). Genes: dxr (E5R92_01430, A0A6H1Q0V3)
  2-C-methyl-D-erythritol 4-phosphate + NADP(+) = 1-deoxy-D-xylulose 5-phosphate + NADPH + H(+) [RHEA:13717]
Step 3 of 6: 4-(cytidine 5'-diphospho)-2-C-methyl-D-erythritol kinase (EC 2.7.1.148). Genes: ispE (E5R92_05765, A0A6H1Q386)
  4-CDP-2-C-methyl-D-erythritol + ATP = 4-CDP-2-C-methyl-D-erythritol 2-phosphate + ADP + H(+) [RHEA:18437]
Step 4 of 6: 2-C-methyl-D-erythritol 2,4-cyclodiphosphate synthase (EC 4.6.1.12); 2-C-methyl-D-erythritol 4-phosphate cytidylyltransferase (EC 2.7.7.60). Genes: ispD (E5R92_01305, A0A6H1Q0S7)
  4-CDP-2-C-methyl-D-erythritol 2-phosphate = 2-C-methyl-D-erythritol 2,4-cyclic diphosphate + CMP [RHEA:23864]
  2-C-methyl-D-erythritol 4-phosphate + CTP + H(+) = 4-CDP-2-C-methyl-D-erythritol + diphosphate [RHEA:13429]
Step 5 of 6: (E)-4-hydroxy-3-methylbut-2-enyl-diphosphate synthase (flavodoxin) (EC 1.17.7.3). Genes: ispG (E5R92_03590, A0A6H1Q210)
  (2E)-4-hydroxy-3-methylbut-2-enyl diphosphate + oxidized [flavodoxin] + H2O + 2 H(+) = 2-C-methyl-D-erythritol 2,4-cyclic diphosphate + reduced [flavodoxin] [RHEA:43604]
Step 6 of 6: 4-hydroxy-3-methylbut-2-enyl diphosphate reductase (EC 1.17.7.4). Genes: ispH (E5R92_05670, A0A6H1Q599)
  isopentenyl diphosphate + 2 oxidized [2Fe-2S]-[ferredoxin] + H2O = (2E)-4-hydroxy-3-methylbut-2-enyl diphosphate + 2 reduced [2Fe-2S]-[ferredoxin] + 2 H(+) [RHEA:24488]
  dimethylallyl diphosphate + 2 oxidized [2Fe-2S]-[ferredoxin] + H2O = (2E)-4-hydroxy-3-methylbut-2-enyl diphosphate + 2 reduced [2Fe-2S]-[ferredoxin] + 2 H(+) [RHEA:24825]
